Organism: Pan troglodytes

Ligands in cell-cell communication lists:
1. PVRIG: listed by ConnectomeDB2025; inferred from the human pair; PMID 30659054

Receptor: NECTIN2